# Naphthalene degradation - Corynebacterium comes
KEGG pathway ccoe00626
Organism: Corynebacterium comes (Prokaryotes > Bacteria > Actinomycetota > Corynebacterium)
The steps and any description are KEGG's general ones. This genome's genes are matched to them by orthology.
Class: Metabolism > Xenobiotics biodegradation and metabolism

## Reactions
- 1-Hydroxymethylnaphthalene => 1-Naphthaldehyde. 1-Hydroxymethylnaphthalene + NAD+ <=> 1-Naphthaldehyde + NADH + H+ (R06917, EC 1.1.1.1). Catalysed by alcohol dehydrogenase, propanol-preferring: adhT (CETAM_00740), adh1 (CETAM_04615), adh3 (CETAM_10420), adh4 (CETAM_13040).
- (2-Naphthyl)methanol => 2-Naphthaldehyde. (2-Naphthyl)methanol + NAD+ <=> 2-Naphthaldehyde + NADH + H+ (R06927, EC 1.1.1.1). Catalysed by alcohol dehydrogenase, propanol-preferring: adhT, adh1, adh3, adh4.
